Target: Taf6l
Organism: Mus musculus (translated from human by orthology)
Identifier: H3BK01

Regulation collected from pathway and interaction resources:
Atm (Serine-protein kinase ATM) acts on Taf6l [SPIKE; PMID 17525332]
Foxp3 (Forkhead box protein P3) regulates transcription of Taf6l [HTRIdb; PMID 20554955]
Binding partners, no direction known: Stx11 [HPRD, SPIKE; PMID 16189514, 16713569]; Taf9 [HINT, HPRD, HuRI, IntAct, Lit-BM-17, SPIKE; PMID 33961781, 36414614, 9674425, 16713569, 25416956, 32296183, 11564863]; Taf9b [HINT, HuRI, IntAct; PMID 33961781, 34811519, 25416956, 32296183]